RNA processing > mRNA silencing > miRNA/siRNA methyltransferase (HEN1)
Medicago truncatula, MapMan bin assignment (PLAZA 5.0)

Identifier: 16.9.3
Parent bin: RNA processing > mRNA silencing

Genes assigned to this bin (1):
- Medtr4g094545
